Organism: Chenopodium quinoa
Source: MapMan bin assignment (PLAZA 5.0)

Genes assigned to this bin (2):
- LOC110692476 (hydroxyethylthiazole kinase-like)
- LOC110727371 (hydroxyethylthiazole kinase-like)

MapMan bin: Coenzyme metabolism > thiamine pyrophosphate biosynthesis > thiazole biosynthesis > hydoxyethylthiazole kinase
Identifier: 7.2.2.2
Parent bin: Coenzyme metabolism > thiamine pyrophosphate biosynthesis > thiazole biosynthesis
